Organism: Brevibacillus fluminis. Proteins placed by automatic annotation (unreviewed entries).

Sub-pathway: sirohydrochlorin from precorrin-2
Step 1 of 1: precorrin-2 dehydrogenase (EC 1.3.1.76). Genes: EDM56_08480 (A0A3M8DT30)
  precorrin-2 + NAD(+) = sirohydrochlorin + NADH + 2 H(+) [RHEA:15613]

Pathway: siroheme biosynthesis (porphyrin-containing compound metabolism) in Brevibacillus fluminis.
